Glutathione metabolism - Zobellia laminariae
KEGG pathway zla00480
Organism: Zobellia laminariae (Prokaryotes > Bacteria > Bacteroidota > Zobellia)
Projected from a reference pathway through KEGG orthologs, so not all of it need apply to this organism.
Only part of this genome's gene assignments is listed here.
Class: Metabolism > Metabolism of other amino acids

Reactions:
  5-Oxoproline => L-Glutamate. ATP + 5-Oxoproline + 2 H2O <=> ADP + Orthophosphate + L-Glutamate (R00251, EC 3.5.2.9). Catalysed by 5-oxoprolinase (ATP-hydrolysing) subunit A: pxpA (Q5W13_22120).
  NADPH + Glutathione disulfide => NADP+ + Glutathione. 2 Glutathione + NADP+ <=> Glutathione disulfide + NADPH + H+ (R00115, EC 1.8.1.7). Catalysed by glutathione reductase (NADPH): Q5W13_06625.
  Glutathione => Glutathione disulfide. Hydrogen peroxide + 2 Glutathione <=> Glutathione disulfide + 2 H2O (R00274, EC 1.11.1.9). Catalysed by glutathione peroxidase: Q5W13_19235.
  Cys-Gly => Glycine + L-Cysteine. Cys-Gly + H2O <=> L-Cysteine + Glycine (R00899, EC 3.4.11.2, 3.4.13.-). Catalysed by aminopeptidase N: Q5W13_14285, Q5W13_21545; dipeptidase D: pepD (Q5W13_07635).
  R-S-Cysteinylglycine => S-Substituted L-cysteine + Glycine. R-S-Cysteinylglycine + H2O <=> S-Substituted L-cysteine + Glycine (R04951, EC 3.4.11.2, 3.4.13.-). Catalysed by aminopeptidase N: Q5W13_14285, Q5W13_21545; dipeptidase D: pepD.
  NADP+ => NADPH. 6-Phospho-D-gluconate + NADP+ <=> D-Ribulose 5-phosphate + CO2 + NADPH + H+ (R01528, EC 1.1.1.44). Catalysed by 6-phosphogluconate dehydrogenase: gndA (Q5W13_16895).
  NADP+ => NADPH. beta-D-Glucose 6-phosphate + NADP+ <=> D-Glucono-1,5-lactone 6-phosphate + NADPH + H+ (R02736, EC 1.1.1.363, 1.1.1.49). Catalysed by glucose-6-phosphate 1-dehydrogenase: zwf (Q5W13_16900).
